One subsystem of 2763670.3 (emmamglass/ProbioticsAndWomensHealth), a genome-scale metabolic model of Coprococcus hominis (ex Arizal et al. 2022): 24 reactions and 29 genes.
The model file names no subsystems; reactions are grouped by the subsystem or pathway that their identifiers have in BiGG, VMH, KEGG or MetaCyc, so a group may be only a fragment of its pathway.
Identifiers like coo:CCU_06320 are KEGG genes, often of other species, which seem to stand in for this genome's matching genes.

- Succinyl-CoA + L-Homoserine → O-Succinyl-L-homoserine + CoA in the cytosol. Homoserine O-Succinyltransferase (EC 2.3.1.46), encoded by coo:CCU_06320.
- H2O + O-Succinyl-L-homoserine → NH3 + Succinate + H+ + 2-Oxobutyrate in the cytosol. METBALT-RXN (EC 2.5.1.48, 4.3.1.-), encoded by pbj:VN24_07060.
- L-Cysteine + O-Succinyl-L-homoserine → Succinate + H+ + (2R)-2-azaniumyl-4-{[(2R)-2-azaniumyl-2-carboxylatoethyl]sulfanyl}butanoate in the cytosol. O-Succinylhomoserine (Thiol)-Lyase (EC 2.5.1.48, 4.2.99.9), encoded by pbj:VN24_07060.
- (2R)-2-azaniumyl-4-{[(2R)-2-azaniumyl-2-carboxylatoethyl]sulfanyl}butanoate + H2O → NH3 + Pyruvate + Homocysteine in the cytosol. Beta-cystathionase (EC 4.4.1.8), encoded by coo:CCU_23510.
- L-Cystine + H2O ⇌ Thiocysteine + NH3 + Pyruvate in the cytosol. L-Cystine L-Cysteine-Lyase (Deaminating) (EC 4.4.1.1, 4.4.1.8), encoded by coo:CCU_23510.
- Homocysteine + 5-Methyltetrahydropteroyltri-L-glutamate → L-Methionine + Tetrahydropteroyltri-L-glutamate in the cytosol. 5-Methyltetrahydropteroyltriglutamate---Homocysteine S-Methyltransferase (EC 2.1.1.14), encoded by mdv:C5Q96_04860.
- H2O + ATP + L-Methionine → Phosphate + PPi + S-Adenosyl-L-methionine + H+ in the cytosol. Methionine Adenosyltransferase (EC 2.5.1.6), encoded by coo:CCU_17990.
- DNA cytosine + S-Adenosyl-L-methionine ⇌ DNA 5-methylcytosine + S-Adenosyl-homocysteine + H+ in the cytosol. DNA (cytosine-5-)-methyltransferase (EC 2.1.1.37), encoded by dsw:QR90_05065 or tbm:BK010_10440 or amij:EQM06_00700 or anr:Ana3638_05625 or ere:EUBREC_0156 or ere:EUBREC_0158 or ral:Rumal_2514 or aeq:AEQU_2084.
- H2O + S-Adenosyl-homocysteine ⇌ S-Ribosylhomocysteine + Adenine in the cytosol. S-Adenosyl-L-homocysteine homocysteinylribohydrolase (EC 3.2.2.9), encoded by cbol:CGC65_01670.
- 5-Methylthioadenosine + H2O ⇌ 5-Methylthio-D-ribose + Adenine in the cytosol. 5'-methylthioadenosine nucleosidase (EC 3.2.2.16, 3.2.2.9), encoded by cbol:CGC65_01670.
- S-Ribosylhomocysteine → N-(3-Oxododecanoyl)homoserine lactone + Homocysteine in the cytosol. S-(5-deoxy-D-ribos-5-yl)-L-homocysteine homocysteine-lyase[(4S)-4,5-dihydroxypentan-2,3-dione-forming] (EC 4.4.1.21), encoded by cbei:LF65_01366.
- Homocysteine + 5-Methyltetrahydrofolate ⇌ L-Methionine + Tetrahydrofolate in the cytosol. 5-Methyltetrahydrofolate:L-homocysteine S-methyltransferase (EC 2.1.1.13), encoded by ert:EUR_10190 or daa:AKL17_2636.
- 4-methylthio 2-oxobutyrate + L-Glutamate ⇌ 2-Oxoglutarate + L-Methionine in the cytosol. 2-keto-4-methylthiobutyrate transamination (EC 2.6.1.5, 2.6.1.57), encoded by mdv:C5Q96_00430.
- L-Cysteate + 2-Oxoglutarate ⇌ 3-Sulfopyruvate + L-Glutamate in the cytosol. L-Cysteate:2-oxoglutarate aminotransferase (EC 2.6.1.1), encoded by coo:CCU_20320.
- 3-Sulfinoalanine + 2-Oxoglutarate ⇌ 3-Sulfinopyruvate + L-Glutamate in the cytosol. 3-Sulfino-L-Alanine:2-Oxoglutarate Aminotransferase (EC 2.6.1.1), encoded by coo:CCU_20320.
- L-Glutamate + Mercaptopyruvate ⇌ 2-Oxoglutarate + L-Cysteine in the cytosol. CGT (EC 2.6.1.1, 2.6.1.3), encoded by coo:CCU_20320.
- H2O + L-Cysteine → NH3 + Pyruvate + H+ + H2S in the cytosol. L-Cysteine Hydrogen-Sulfide-Lyase (Deaminating; Pyruvate-Forming) (EC 4.1.99.1, 4.4.1.1, 4.4.1.28), encoded by coo:CCU_23510.
- H2S + O-Acetyl-L-serine → Acetate + L-Cysteine in the cytosol. Cysteine Synthase (EC 2.5.1.47, 2.5.1.65), encoded by ert:EUR_26550 or bprl:CL2_19850 or pfla:Pflav_073950.
- L-Cysteine + O-Acetyl-L-homoserine → Acetate + H+ + Cystathionine in the cytosol. O-Acetyl-L-Homoserine Succinate-Lyase (Adding Cysteine) (EC 2.5.1.48), encoded by pbj:VN24_07060.
- H2S + O-Acetyl-L-homoserine → Acetate + Homocysteine in the cytosol. O-Acetyl-L-Homoserine:Hydrogen Sulfide S-(3-Amino-3-Carboxypropyl)Transferase (EC 2.5.1.49, 4.2.99.10), encoded by era:ERE_16420 or ruk:A4V00_05960 or coo:CCU_23320.
- Acetyl-CoA + L-Homoserine → O-Acetyl-L-homoserine + CoA in the cytosol. Acetyl-CoA:L-homoserine O-acetyltransferase (EC 2.3.1.31), encoded by coo:CCU_06320.
- 3-Mercaptolactate + NAD ⇌ Mercaptopyruvate + NADH + H+ in the cytosol. 3-Mercaptolactate:NAD+ oxidoreductase (EC 1.1.1.27), encoded by rto:RTO_28190.
- L-Serine ⇌ Dehydroalanine + H2O in the cytosol. L-Serine hydro-lyase (deaminating) (EC 4.3.1.17), encoded by ehl:EHLA_0498 or eel:EUBELI_20337.
- Acetyl-CoA + L-Serine ⇌ CoA + O-Acetyl-L-serine in the cytosol. Serine Acetyltransferase (EC 2.3.1.30), encoded by rob:CK5_02860.

Genes: mdv:C5Q96_04860, cbei:LF65_01366, coo:CCU_06320, rto:RTO_28190, coo:CCU_17990, dsw:QR90_05065, tbm:BK010_10440, amij:EQM06_00700, anr:Ana3638_05625, ere:EUBREC_0156, ere:EUBREC_0158, ral:Rumal_2514, aeq:AEQU_2084, ert:EUR_26550, bprl:CL2_19850, pfla:Pflav_073950, ehl:EHLA_0498, eel:EUBELI_20337, era:ERE_16420, ruk:A4V00_05960, coo:CCU_23320, coo:CCU_23510, rob:CK5_02860, ert:EUR_10190, daa:AKL17_2636, mdv:C5Q96_00430, pbj:VN24_07060, cbol:CGC65_01670, coo:CCU_20320

Subsystem: Cysteine and methionine metabolism